MapMan bin: Carbohydrate metabolism > nucleotide sugar biosynthesis > UDP-D-glucuronic acid biosynthesis > myo-inositol oxidation pathway (MIOP)
Species: Arabidopsis thaliana
Database: MapMan bin assignment (MapMan store resource 532)
Identifier: 3.13.3.2
Parent bin: Carbohydrate metabolism > nucleotide sugar biosynthesis > UDP-D-glucuronic acid biosynthesis
Child terms with annotated genes: Carbohydrate metabolism > nucleotide sugar biosynthesis > UDP-D-glucuronic acid biosynthesis > myo-inositol oxidation pathway (MIOP) > myo-inositol oxygenase (4); Carbohydrate metabolism > nucleotide sugar biosynthesis > UDP-D-glucuronic acid biosynthesis > myo-inositol oxidation pathway (MIOP) > D-glucuronic acid kinase (2); Carbohydrate metabolism > nucleotide sugar biosynthesis > UDP-D-glucuronic acid biosynthesis > myo-inositol oxidation pathway (MIOP) > multifunctional UDP-monosaccharide pyrophosphorylase (1)

Carbohydrate metabolism > nucleotide sugar biosynthesis > UDP-D-glucuronic acid biosynthesis > myo-inositol oxidation pathway (MIOP) > myo-inositol oxygenase (4):
- MIOX1 (myo-inositol oxygenase 1)
- MIOX2 (myo-inositol oxygenase 2)
- MIOX4 (myo-inositol oxygenase 4)
- MIOX5 (myo-inositol oxygenase 5)

Carbohydrate metabolism > nucleotide sugar biosynthesis > UDP-D-glucuronic acid biosynthesis > myo-inositol oxidation pathway (MIOP) > D-glucuronic acid kinase (2):
GLCAK, AT5G14470

Carbohydrate metabolism > nucleotide sugar biosynthesis > UDP-D-glucuronic acid biosynthesis > myo-inositol oxidation pathway (MIOP) > multifunctional UDP-monosaccharide pyrophosphorylase (1):
USP
